Aromatic Compounds Degradation, Toluene Pathway in Hydrogenophaga palleronii NBRC 102513
Subsystem of EMBL GEMs Hydrogenophaga palleronii NBRC 102513, a genome-scale metabolic model of Hydrogenophaga palleronii NBRC 102513. It holds 17 reactions and 6 genes.
The model file names no subsystems; reactions are grouped by the subsystem or pathway that their identifiers have in BiGG, VMH, KEGG or MetaCyc, so a group may be only a fragment of its pathway.

- O2 + Catechol -> 2-Hydroxymuconate semialdehyde in the cytosol. Catechol 2 3 dioxygenase (EC 1.13.11.2), encoded by WP_066266847.1.
- H2O + NAD+ + 2-Hydroxymuconate semialdehyde -> 3 H+ + NADH + 2-Hydroxymuconate in the cytosol. 2 Hydroxymuconate semialdehyde (EC 1.2.1.85), encoded by WP_066267262.1.
- 2-Hydroxymuconate <-> 4-oxalocrotonate in the cytosol. 4 oxalocrotonate tautomerase (EC 5.3.2.6), encoded by WP_066266828.1.
- H+ + 4-oxalocrotonate -> CO2 + 2-Oxopent-4-enoate in the cytosol. 4 oxalocrotonate decarboxylase, no gene assigned.
- H2O + 2-Hydroxymuconate semialdehyde -> Formate + 2 H+ + 2-Oxopent-4-enoate in the cytosol. 2 hydroxymuconic semi aldehyde (EC 3.7.1.9), encoded by WP_066266841.1.
- H+ + NADH + O2 + P-methyltoluene -> H2O + NAD+ + 4-methylbenzyl alcohol in the cytosol. Toluene monooxygenase  pWW0 (EC 1.14.13.-), no gene assigned.
- NAD+ + 4-methylbenzyl alcohol -> H+ + NADH + P-methylbenzaldehyde in the cytosol. Benzyl alcohol dehydrogenase (EC 1.1.1.90), no gene assigned.
- H2O + NAD+ + P-methylbenzaldehyde -> 2 H+ + NADH + P-toluate in the cytosol. Benzaldehyde dehydrogenase (EC 1.2.1.28, 1.2.1.3, 1.2.1.7), no gene assigned.
- H+ + NADH + O2 + P-toluate -> NAD+ + Cis-1,2-Dihydroxy-4-methylcyclohexa-3,5-diene-1-carboxylate in the cytosol. Benzoate 1 2 dioxygenase (EC 1.14.12.-), no gene assigned.
- NAD+ + Cis-1,2-Dihydroxy-4-methylcyclohexa-3,5-diene-1-carboxylate -> CO2 + NADH + 4-Methylcatechol in the cytosol. 1 2 dihydrodihydroxybenzoate dehydrogenase (EC 1.3.1.67), no gene assigned.
- O2 + 4-Methylcatechol -> H+ + 2-Hydroxy-5-methyl-cis,cis-muconic semialdehyde in the cytosol. Catechol 2 3 dioxygenase (EC 1.13.11.2), encoded by WP_066266847.1.
- H2O + NAD+ + 2-Hydroxy-5-methyl-cis,cis-muconic semialdehyde -> 2 H+ + NADH + 2-Hydroxy-5-methyl-cis,cis-muconate in the cytosol. 2 Hydroxymuconate semialdehyde (EC 1.2.1.85), encoded by WP_066267262.1.
- 2-Hydroxy-5-methyl-cis,cis-muconate <-> 2-oxo-5-methyl-cis-muconate in the cytosol. 4 oxalocrotonate tautomerase  pXylene (EC 5.3.2.6), encoded by WP_066266828.1.
- H+ + 2-oxo-5-methyl-cis-muconate -> CO2 + 2-Hydroxy-cis-hex-2,4-dienoate in the cytosol. 4 oxalocrotonate decarboxylase p xylene (EC 4.1.1.77), no gene assigned.
- H2O + 2-Hydroxy-cis-hex-2,4-dienoate -> 4-Hydroxy-2-oxohexanoic acid in the cytosol. 2 oxopent 4 enoate hydratase p xylene (EC 4.2.1.132), encoded by WP_066266840.1.
- 4-Hydroxy-2-oxohexanoic acid -> Propanal + Pyruvate in the cytosol. 4-hydroxy-2-oxopentanoate aldolase(p-xylene) (EC 4.1.3.43), encoded by WP_066266831.1.
- H2O + 2-Hydroxy-5-methyl-cis,cis-muconic semialdehyde -> Formate + H+ + 2-Hydroxy-cis-hex-2,4-dienoate in the cytosol. 2 hydroxymuconic semi aldehyde  p xylene (EC 3.7.1.9), encoded by WP_066266841.1.

Genes: WP_066266847.1, WP_066266828.1, WP_066267262.1, WP_066266841.1, WP_066266831.1, WP_066266840.1